Tyrosine metabolism - Nocardioides bizhenqiangii
KEGG pathway nbi00350
Organism: Nocardioides bizhenqiangii (Prokaryotes > Bacteria > Actinomycetota > Nocardioides)
Genes are placed on KEGG's reference pathway by orthology. The organism may not use every step.
Only part of this genome's gene assignments is listed here.
Class: Metabolism > Amino acid metabolism

Tyrosine degradation, tyrosine => homogentisate (module M00044, partly present):
1. L-Tyrosine <=> 3-(4-Hydroxyphenyl)pyruvate. L-Tyrosine + 2-Oxoglutarate <=> 3-(4-Hydroxyphenyl)pyruvate + L-Glutamate (R00734, EC 2.6.1.9). Catalysed by histidinol-phosphate aminotransferase: SHK19_13565, hisC (SHK19_19880).
2. 3-(4-Hydroxyphenyl)pyruvate => Homogentisate. 3-(4-Hydroxyphenyl)pyruvate + Oxygen <=> Homogentisate + CO2 (R02521, EC 1.13.11.27). Catalysed by 4-hydroxyphenylpyruvate dioxygenase: hppD (SHK19_21635).
3. Homogentisate => 4-Maleylacetoacetate. Homogentisate + Oxygen <=> 4-Maleylacetoacetate (R02519, EC 1.13.11.5). Catalysed by homogentisate 1,2-dioxygenase: SHK19_21630.
4. 4-Maleylacetoacetate => 4-Fumarylacetoacetate. Reaction R03181.
5. 4-Fumarylacetoacetate => Acetoacetate + Fumarate. Acetoacetate + Fumarate <=> 4-Fumarylacetoacetate + H2O (R01364, EC 3.7.1.2). Catalysed by fumarylacetoacetase: SHK19_21625.

Further reactions:
* 3,4-Dihydroxy-L-phenylalanine => Dopamine. 3,4-Dihydroxy-L-phenylalanine <=> Dopamine + CO2 (R02080, EC 4.1.1.28). Catalysed by aromatic-L-amino-acid/L-tryptophan decarboxylase: SHK19_14135.
* 3,4-Dihydroxyphenylacetaldehyde => 3,4-Dihydroxyphenylacetate. 3,4-Dihydroxyphenylacetaldehyde + NAD+ + H2O <=> 3,4-Dihydroxyphenylacetate + NADH + H+ (R03300, EC 1.2.1.39). Catalysed by phenylacetaldehyde dehydrogenase: SHK19_15390.
* L-Tyrosine => Tyramine. L-Tyrosine <=> Tyramine + CO2 (R00736, EC 4.1.1.28). Catalysed by aromatic-L-amino-acid/L-tryptophan decarboxylase: SHK19_14135.
* Tyramine => 4-Hydroxyphenylacetaldehyde. Tyramine + H2O + Oxygen <=> 4-Hydroxyphenylacetaldehyde + Ammonia + Hydrogen peroxide (R02382, EC 1.4.3.4). Catalysed by monoamine oxidase: SHK19_10090.
* 4-Hydroxyphenylacetaldehyde <=> 4-Hydroxyphenylacetate. 4-Hydroxyphenylacetaldehyde + NAD+ + H2O <=> 4-Hydroxyphenylacetate + NADH + H+ (R02695, EC 1.2.1.39). Catalysed by phenylacetaldehyde dehydrogenase: SHK19_15390.
* Maleylpyruvate <=> 3-Fumarylpyruvate (R03868, EC 5.2.1.4). Catalysed by maleylpyruvate isomerase: SHK19_12115.
* 4-Hydroxyphenylacetaldehyde => 4-Hydroxyphenylethanol. 4-Hydroxyphenylethanol + NAD+ <=> 4-Hydroxyphenylacetaldehyde + NADH + H+ (R04304, EC 1.1.1.90). Catalysed by aryl-alcohol dehydrogenase: SHK19_14100.
* Succinate semialdehyde => Succinate. Succinate semialdehyde + NAD+ + H2O <=> Succinate + NADH + H+ (R00713, EC 1.2.1.16). Catalysed by succinate-semialdehyde dehydrogenase / glutarate-semialdehyde dehydrogenase: SHK19_02740, SHK19_02755, SHK19_03990, SHK19_17305, SHK19_21315.
* Succinate semialdehyde => Succinate. Succinate semialdehyde + NADP+ + H2O <=> Succinate + NADPH + H+ (R00714, EC 1.2.1.16, 1.2.1.79). Catalysed by succinate-semialdehyde dehydrogenase / glutarate-semialdehyde dehydrogenase: SHK19_02740, SHK19_02755, SHK19_03990, SHK19_17305, SHK19_21315.
* Dopamine => 3,4-Dihydroxyphenylacetaldehyde. Dopamine + H2O + Oxygen <=> 3,4-Dihydroxyphenylacetaldehyde + Ammonia + Hydrogen peroxide (R04300, EC 1.4.3.4). Catalysed by monoamine oxidase: SHK19_10090.
* 3-Methoxytyramine => 3-Methoxy-4-hydroxyphenylacetaldehyde. 3-Methoxytyramine + H2O + Oxygen <=> 3-Methoxy-4-hydroxyphenylacetaldehyde + Hydrogen peroxide + Ammonia (R04890, EC 1.4.3.4). Catalysed by monoamine oxidase: SHK19_10090.
* L-Noradrenaline => 3,4-Dihydroxymandelaldehyde. L-Noradrenaline + H2O + Oxygen <=> 3,4-Dihydroxymandelaldehyde + Ammonia + Hydrogen peroxide (R02532, EC 1.4.3.4). Catalysed by monoamine oxidase: SHK19_10090.
* L-Normetanephrine => 3-Methoxy-4-hydroxyphenylglycolaldehyde. L-Normetanephrine + H2O + Oxygen <=> 3-Methoxy-4-hydroxyphenylglycolaldehyde + Ammonia + Hydrogen peroxide (R04893, EC 1.4.3.4). Catalysed by monoamine oxidase: SHK19_10090.
* L-Adrenaline => 3,4-Dihydroxymandelaldehyde. L-Adrenaline + H2O + Oxygen <=> 3,4-Dihydroxymandelaldehyde + Methylamine + Hydrogen peroxide (R02919, EC 1.4.3.4). Catalysed by monoamine oxidase: SHK19_10090.
* L-Metanephrine => 3-Methoxy-4-hydroxyphenylglycolaldehyde. L-Metanephrine + H2O + Oxygen <=> 3-Methoxy-4-hydroxyphenylglycolaldehyde + Hydrogen peroxide + Methylamine (R04894, EC 1.4.3.4). Catalysed by monoamine oxidase: SHK19_10090.
* 3,4-Dihydroxyphenylethyleneglycol <=> 3,4-Dihydroxymandelaldehyde. 3,4-Dihydroxyphenylethyleneglycol + NAD+ <=> 3,4-Dihydroxymandelaldehyde + NADH + H+ (R04880, EC 1.1.1.1). Catalysed by acetaldehyde dehydrogenase / alcohol dehydrogenase: SHK19_11000; alcohol dehydrogenase, propanol-preferring: SHK19_09460, SHK19_15645.
